Olfactory transduction - Felis catus (domestic cat)
KEGG pathway fca04740
Organism: Felis catus (domestic cat) (Eukaryotes > Animals > Mammals > Carnivora)
The steps and any description are KEGG's general ones. This genome's genes are matched to them by orthology.
Class: Organismal Systems > Sensory system

Within the compact cilia of the olfactory receptor neurons (ORNs) a cascade of enzymatic activity transduces the binding of an odorant molecule to a receptor into an electrical signal that can be transmitted to the brain. Odorant molecules bind to a receptor protein (R) coupled to an olfactory specific Gs-protein (G) and activate a type III adenylyl cyclase (AC), increasing intracellular cAMP levels. cAMP targets an olfactory-specific cyclic-nucleotide gated ion channel (CNG), allowing cations, particularly Na and Ca, to flow down their electrochemical gradients into the cell, depolarizing the ORN. Furthermore, the Ca entering the cell is able to activate a Ca-activated Cl channel, which would allow Cl to flow out of the cell, thus further increasing the depolarization. Elevated intracellular Ca causes adaptation by at least two different molecular steps: inhibition of the activity of adenylyl cyclase via CAMKII-dependent phosphorylation and down-regulation of the affinity of the CNG channel to cAMP.

## Interactions and regulation (reference wiring, genes placed by orthology)
- Key: -> activation, -| inhibition, => induced expression, =| repressed expression, --- binding, -+- dissociation, ..> indirect effect, -/- lost interaction, ... state change.
- 101080657 [OLFR] group (101080657 [OLFR], 101083668 [OLFR], 101083828 [OLFR], 101083922 [OLFR], 101084222 [OLFR], 101084462 [OLFR], 101085477 [OLFR], 101086255 [OLFR], 101086749 [OLFR], 101086955 [OLFR], 101088904 [OLFR], 101088954 [OLFR], 101089293 [OLFR], 101089999 [OLFR], 101092641 [OLFR], 101092965 [OLFR], 101093328 [OLFR], 101093693 [OLFR], 101096683 [OLFR], 101097591 [OLFR], 101098161 [OLFR], 101098390 [OLFR], 101098412 [OLFR], 101100165 [OLFR], 102899898 [OLFR], 105260951 [OLFR], 105261207 [OLFR], 109496939 [OLFR], 111557539 [OLFR]) -> GNAL group (GNAL, GNB1, GNG7, GNG13)
- GNAL group -> ADCY3
- ADCY3 -> 3',5'-Cyclic AMP
- 3',5'-Cyclic AMP -> CNGA2/CNGA4/CNGB1
- Calcium cation -> ANO2
- Calcium cation -> NCALD (binding/association)
- NCALD -> GUCY2D/101099582 [GUCY2D_E]
- GUCY2D/101099582 [GUCY2D_E] -> 3',5'-Cyclic GMP
- 3',5'-Cyclic GMP -> PRKG1/PRKG2; CNGA3
- GRK3/GRK2 -| 101080657 [OLFR] group (phosphorylation)
- 3',5'-Cyclic AMP -> PRKACA/PRKACB
- PRKACA/PRKACB -| 101080657 [OLFR] group (phosphorylation)
- ARRB2/ARRB1 -| 101080657 [OLFR] group (phosphorylation)
- RGS2 -| ADCY3
- 3',5'-Cyclic GMP -> PDE2A
- Calcium cation -> CALM2 group (CALM2, CALML6, CALM3, CALM1, CALML4, 101097703 [CALM], 101099307 [CALM], 102902667 [CALM], 111556187 [CALM]) (binding/association)
- CALM2 group -| CNGA2/CNGA4/CNGB1
- CALM2 group -> CAMK2A group (CAMK2A, CAMK2G, CAMK2D, CAMK2B); PDE1A/PDE1C/PDE1B
- CAMK2A group -| ADCY3 (phosphorylation)

## Genes
- GRK3 (101090393): beta-adrenergic receptor kinase 2 isoform X4 [K00910; EC 2.7.11.15]
- GRK2 (101101082): beta-adrenergic receptor kinase 1 isoform X1 [K00910; EC 2.7.11.15]
- CALM2 (101081534): calmodulin-2 [K02183]
- CALML6 (101086824): calmodulin-like protein 6 isoform X1 [K02183]
- CALM3 (101091063): calmodulin-3 isoform X1 [K02183]
- CALM1 (101094679): calmodulin-1 [K02183]
- 101097703: calmodulin-alpha-like [K02183]
- 101099307: calmodulin-like protein 3 [K02183]
- CALML4 (101100214): calmodulin-like protein 4 isoform X1 [K02183]
- 102902667: calmodulin-like [K02183]
- 111556187: calmodulin-like protein 4 [K02183]
- 101080657: olfactory receptor 51F2 [K04257]
- 101083668: putative olfactory receptor 9A1 [K04257]
- 101083828: olfactory receptor 7G1-like [K04257]
- 101083922: olfactory receptor 9A4-like [K04257]
- 101084222: olfactory receptor 52D1-like [K04257]
- 101084462: olfactory receptor 12-like [K04257]
- 101085477: olfactory receptor 10A7 [K04257]
- 101086255: olfactory receptor 2G3-like [K04257]
- 101086749: LOW QUALITY PROTEIN: olfactory receptor 51G1-like [K04257]
- 101086955: olfactory receptor-like protein OLF4 [K04257]
- 101088904: olfactory receptor 11L1 [K04257]
- 101088954: olfactory receptor 9I1-like [K04257]
- 101089293: olfactory receptor 4D5 isoform X1 [K04257]
- 101089999: olfactory receptor 10X1 [K04257]
- 101092641: olfactory receptor 51L1-like [K04257]
- 101092965: olfactory receptor 2K2 [K04257]
- 101093328: olfactory receptor 14A16-like [K04257]
- 101093693: olfactory receptor 4K3-like [K04257]
- 101096683: olfactory receptor 1A1-like [K04257]
- 101097591: olfactory receptor 5I1-like [K04257]
- 101098161: olfactory receptor 4D6 [K04257]
- 101098390: olfactory receptor 8S1-like [K04257]
- 101098412: olfactory receptor 1L3-like [K04257]
- 101100165: olfactory receptor 1K1 [K04257]
- 102899898: olfactory receptor 1F1-like [K04257]
- 105260951: LOW QUALITY PROTEIN: olfactory receptor 8B3-like [K04257]
- 105261207: olfactory receptor 7C1-like [K04257]
- 109496939: olfactory receptor 6C74-like [K04257]
- 111557539: olfactory receptor 1L8-like [K04257]
- PRKACA (101090494): cAMP-dependent protein kinase catalytic subunit alpha isoform X3 [K04345; EC 2.7.11.11]
- PRKACB (101095353): cAMP-dependent protein kinase catalytic subunit beta isoform X1 [K04345; EC 2.7.11.11]
- ARRB2 (101093558): beta-arrestin-2 isoform X1 [K04439]
- ARRB1 (101101078): beta-arrestin-1 isoform X3 [K04439]
- CAMK2A (101084342): calcium/calmodulin-dependent protein kinase type II subunit alpha isoform X1 [K04515; EC 2.7.11.17]
- CAMK2G (101098090): calcium/calmodulin-dependent protein kinase type II subunit gamma isoform X16 [K04515; EC 2.7.11.17]
- CAMK2D (101098221): calcium/calmodulin-dependent protein kinase type II subunit delta isoform X5 [K04515; EC 2.7.11.17]
- CAMK2B (101098615): calcium/calmodulin-dependent protein kinase type II subunit beta isoform X1 [K04515; EC 2.7.11.17]
- GNB1 (101086580): guanine nucleotide-binding protein G(I)/G(S)/G(T) subunit beta-1 [K04536]
- GNG7 (101088219): guanine nucleotide-binding protein G(I)/G(S)/G(O) subunit gamma-7 [K04543]
- GNG13 (101086526): guanine nucleotide-binding protein G(I)/G(S)/G(O) subunit gamma-13 [K04547]
- GNAL (101098171): guanine nucleotide-binding protein G(olf) subunit alpha isoform X2 [K04633]
- CNGA2 (101095324): cyclic nucleotide-gated olfactory channel [K04949]
- CNGA3 (101089848): cyclic nucleotide-gated cation channel alpha-3 [K04950]
- CNGA4 (101089799): cyclic nucleotide-gated cation channel alpha-4 isoform X2 [K04951]
- CNGB1 (101092568): LOW QUALITY PROTEIN: cyclic nucleotide-gated cation channel beta-1 [K04952]
- SLC8A3 (101081054): sodium/calcium exchanger 3 isoform X1 [K05849]
- SLC8A2 (101097856): sodium/calcium exchanger 2 isoform X1 [K05849]
- SLC8A1 (493807): sodium/calcium exchanger 1 precursor [K05849]
- PRKG1 (101097420): cGMP-dependent protein kinase 1 isoform X1 [K07376; EC 2.7.11.12]
- ADCY3 (101088157): adenylate cyclase type 3 isoform X1 [K08043; EC 4.6.1.1]
- 101099582: olfactory guanylyl cyclase GC-D-like [K12321; EC 4.6.1.2]
- GUCY2D (101101009): retinal guanylyl cyclase 1 [K12321; EC 4.6.1.2]
- SLC24A4 (101098060): solute carrier family 24 (sodium/potassium/calcium exchanger), member 4 [K13752]
- PDE1A (101083101): calcium/calmodulin-dependent 3',5'-cyclic nucleotide phosphodiesterase 1A isoform X5 [K13755; EC 3.1.4.17]
- PDE1C (101089682): calcium/calmodulin-dependent 3',5'-cyclic nucleotide phosphodiesterase 1C isoform X1 [K13755; EC 3.1.4.17]
- PDE1B (101094608): calcium/calmodulin-dependent 3',5'-cyclic nucleotide phosphodiesterase 1B isoform X1 [K13755; EC 3.1.4.17]
- RGS2 (101088456): regulator of G-protein signaling 2 [K18154]
- PDE2A (101083366): cGMP-dependent 3',5'-cyclic phosphodiesterase isoform X2 [K18283; EC 3.1.4.17]
- PRKG2 (101091618): cGMP-dependent protein kinase 2 isoform X1 [K19477; EC 2.7.11.12]
- ANO2 (101101065): anoctamin-2 isoform X1 [K19497]
- NCALD (101099527): neurocalcin delta [K19695]
